Redox Metabolism in Caulobacter henricii CF287
Subsystem of EMBL GEMs Caulobacter henricii CF287, a genome-scale metabolic model of Caulobacter henricii CF287. It holds 6 reactions and 4 genes.
The model file names no subsystems; reactions are grouped by the subsystem or pathway that their identifiers have in BiGG, VMH, KEGG or MetaCyc, so a group may be only a fragment of its pathway.

1. MYCTR
   NADP+ + 2 Mycothiol (reduced) <=> H+ + NADPH + Mycothiol (oxidized - dimer)  (cytosol)

2. MYCTR2
   Oxidized glutathione + 2 Mycothiol (reduced) <=> 2 Reduced glutathione + Mycothiol (oxidized - dimer)  (cytosol)

3. Peroxidase (multiple substrates) (PRDX), EC 1.11.1.7
   Hydrogen peroxide + Methanol => Formaldehyde + 2 H2O  (cytosol)
   Genes: WP_099052316.1

4. Aldehyde dehydrogenase  formaldehyde  NAD (ALDD1), EC 1.2.1.46
   Formaldehyde + H2O + NAD+ => Formate + 2 H+ + NADH  (cytosol)
   Genes: WP_035071617.1 or WP_035073360.1

5. FORMCOAL
   ATP + CoA + Formate => AMP + Formyl-CoA + Diphosphate  (cytosol)

6. Formyl coa hydrolase (FCOAH2), EC 3.1.2.10
   Formyl-CoA + H2O => CoA + Formate + H+  (cytosol)
   Genes: WP_051964964.1

Genes: WP_035071617.1, WP_035073360.1, WP_051964964.1, WP_099052316.1